Teichoic acid biosynthesis in Apilactobacillus kunkeei

Class: Cell wall biogenesis. Proteins placed by automatic annotation (unreviewed entries).

Member: N-acetylglucosaminyldiphosphoundecaprenol N-acetyl-beta-D-mannosaminyltransferase (EC 2.4.1.187). Genes: RZ71_11510 (A0A0N0UV85)
  UDP-N-acetyl-alpha-D-mannosamine + N-acetyl-alpha-D-glucosaminyl-di-trans,octa-cis-undecaprenyl diphosphate = N-acetyl-beta-D-mannosaminyl-(1->4)-N-acetyl-alpha-D-glucosaminyl di-trans,octa-cis-undecaprenyl diphosphate + UDP + H(+) [RHEA:16053]
